Glycine biosynthesis in Luminiphilus syltensis NOR5-1B

Class: Amino-acid biosynthesis. Proteins placed by automatic annotation (unreviewed entries).

Sub-pathway: glycine from L-serine
Step 1 of 1: glycine hydroxymethyltransferase (EC 2.1.2.1). Genes: glyA (NOR51B_2762, B8KWA7)
  (6R)-5,10-methylene-5,6,7,8-tetrahydrofolate + glycine + H2O = (6S)-5,6,7,8-tetrahydrofolate + L-serine [RHEA:15481]
